Organism: Pseudoatta argentina. Proteins placed by automatic annotation (unreviewed entries).

Sub-pathway: XMP from IMP
Step 1 of 1: IMP dehydrogenase (EC 1.1.1.205). Genes: Ras (G6Z78_0010688, A0A836JKZ3)
  IMP + NAD(+) + H2O = XMP + NADH + H(+) [RHEA:11708]

Pathway: XMP biosynthesis via de novo pathway (purine metabolism) in Pseudoatta argentina.
